Pathway: Atrazine degradation - Geobacillus zalihae
KEGG pathway gza00791
Organism: Geobacillus zalihae (Prokaryotes > Bacteria > Bacilli > Geobacillus)
Projected from a reference pathway through KEGG orthologs, so not all of it need apply to this organism.
Class: Metabolism > Xenobiotics biodegradation and metabolism

## Reactions
* Urea => CO2. Urea + H2O <=> CO2 + 2 Ammonia (R00131, EC 3.5.1.5). Catalysed by urease subunit alpha: ureC (IC807_05835); urease subunit beta: IC807_05840; urease subunit gamma: ureA (IC807_05845).
* Urea => Urea-1-carboxylate. ATP + Urea + HCO3- <=> ADP + Orthophosphate + Urea-1-carboxylate (R00774, EC 6.3.4.6). Catalysed by urea/guanidine carboxylase: uca (IC807_06595).
* Urea-1-carboxylate => CO2. Urea-1-carboxylate + H2O <=> 2 CO2 + 2 Ammonia (R00005, EC 3.5.1.54). Catalysed by allophanate hydrolase: atzF (IC807_06590).
* Urea => HCO3-. Urea + 2 H2O <=> HCO3- + 2 Ammonia (R13420, EC 3.5.1.5). Catalysed by urease subunit alpha: ureC; urease subunit beta: IC807_05840; urease subunit gamma: ureA.
* ATP + Guanidine + HCO3- <=> ADP + Orthophosphate + Carboxyguanidine (R13626, EC 6.3.4.26). Catalysed by urea/guanidine carboxylase: uca.
* Carboxyguanidine + H2O <=> Urea-1-carboxylate + Ammonia (R13628, EC 3.5.1.140). Catalysed by carboxyguanidine deiminase: IC807_06605; carboxyguanidine deiminase: IC807_06600.
